MetaCyc:phytyl diphosphate biosynthesis in Adiantum capillus-veneris
Subsystem of Model Exported from COBRA Toolbox (emilpaulitz/PCM), a genome-scale metabolic model of Adiantum capillus-veneris. It holds 3 reactions and 2 genes.

- NADPH + H+, proton + Dihydrogeranylgeranyl diphosphate => NADP+ + Tetrahydrogeranylgeranyl diphosphate in the chloroplast. tetrahydrogeranylgeranyl-diphosphate:NADP+ oxidoreductase (EC 1.3.1.-), encoded by lcl_JABFUD020000010.1_prot_KAI5074251.1_210 or lcl_JABFUD020000022.1_prot_KAI5062181.1_546. Imported from aragem model, gpr from Uniprot
- NADPH + Tetrahydrogeranylgeranyl diphosphate => NADP+ + 2 H+, proton + [PR010401] Phytyl_diphosphate in the chloroplast. phytyl-diphosphate:NADP+ oxidoreductase (EC 1.3.1.-), encoded by lcl_JABFUD020000010.1_prot_KAI5074251.1_210 or lcl_JABFUD020000022.1_prot_KAI5062181.1_546. Imported from aragem model, gpr from Uniprot
- NADPH + 4 H+, proton + Geranylgeranyl_diphosphate => NADP+ + Dihydrogeranylgeranyl diphosphate in the chloroplast. dihydrogeranylgeranyl-diphosphate:NADP+ oxidoreductase (EC 1.3.1.-), encoded by lcl_JABFUD020000010.1_prot_KAI5074251.1_210 or lcl_JABFUD020000022.1_prot_KAI5062181.1_546. Imported from aragem model, gpr from Uniprot

Genes: lcl_JABFUD020000010.1_prot_KAI5074251.1_210, lcl_JABFUD020000022.1_prot_KAI5062181.1_546